Organism: Clostridium fungisolvens. Proteins placed by automatic annotation (unreviewed entries).

Member: glycine hydroxymethyltransferase (EC 2.1.2.1). Genes: glyA (bsdtw1_02944, A0A6V8SHY0)
  (6R)-5,10-methylene-5,6,7,8-tetrahydrofolate + glycine + H2O = (6S)-5,6,7,8-tetrahydrofolate + L-serine [RHEA:15481]
Member: methylenetetrahydrofolate reductase (NADH) (EC 1.5.1.54); methylenetetrahydrofolate reductase [NAD(P)H] (EC 1.5.1.20). Genes: bsdtw1_01086 (A0A6V8SDW7)
  (6S)-5-methyl-5,6,7,8-tetrahydrofolate + NAD(+) = (6R)-5,10-methylene-5,6,7,8-tetrahydrofolate + NADH + H(+) [RHEA:19821]
Member: formate--tetrahydrofolate ligase (EC 6.3.4.3). Genes: fhs (bsdtw1_04125, A0A6V8SN01)
  (6S)-5,6,7,8-tetrahydrofolate + formate + ATP = (6R)-10-formyltetrahydrofolate + ADP + phosphate [RHEA:20221]
Member: methenyltetrahydrofolate cyclohydrolase (EC 3.5.4.9); methylenetetrahydrofolate dehydrogenase (NADP(+)) (EC 1.5.1.5). Genes: folD (bsdtw1_02804, A0A6V8SIB6)
  (6R)-5,10-methenyltetrahydrofolate + H2O = (6R)-10-formyltetrahydrofolate + H(+) [RHEA:23700]
  (6R)-5,10-methylene-5,6,7,8-tetrahydrofolate + NADP(+) = (6R)-5,10-methenyltetrahydrofolate + NADPH [RHEA:22812]

Pathway: tetrahydrofolate interconversion (one-carbon metabolism) in Clostridium fungisolvens.
